Tricarboxylic acid cycle in Qipengyuania aquimaris

Class: Carbohydrate metabolism. Proteins placed by automatic annotation (unreviewed entries).

Sub-pathway: isocitrate from oxaloacetate
Step 1 of 2: citrate synthase (unknown stereospecificity) (EC 2.3.3.16); citrate (Si)-synthase (EC 2.3.3.1). Genes: gltA (GRI34_04380, A0A6I4TKP8)
  oxaloacetate + acetyl-CoA + H2O = citrate + CoA + H(+) [RHEA:16845]
Step 2 of 2: aconitate hydratase (EC 4.2.1.3); 2-methylisocitrate dehydratase (EC 4.2.1.99). Genes: acnA (GRI34_12315, A0A6I4TMR9)
  citrate = D-threo-isocitrate [RHEA:10336]
  (2S,3R)-3-hydroxybutane-1,2,3-tricarboxylate = 2-methyl-cis-aconitate + H2O [RHEA:17941]

Sub-pathway: succinate from succinyl-CoA (ligase route)
Step 1 of 1: succinate--CoA ligase (ADP-forming) (EC 6.2.1.5); succinate--CoA ligase (GDP-forming) (EC 6.2.1.4). Genes: sucD (GRI34_05715, A0A6I4TL07)
  succinate + ATP + CoA = succinyl-CoA + ADP + phosphate [RHEA:17661]
  GTP + succinate + CoA = succinyl-CoA + GDP + phosphate [RHEA:22120]
Step 1 of 1: succinate--CoA ligase (ADP-forming) (EC 6.2.1.5); succinate--CoA ligase (GDP-forming) (EC 6.2.1.4); malate--CoA ligase (EC 6.2.1.9). Genes: sucC (GRI34_11245, A0A6I4TM30)
  succinate + ATP + CoA = succinyl-CoA + ADP + phosphate [RHEA:17661]
  GTP + succinate + CoA = succinyl-CoA + GDP + phosphate [RHEA:22120]
  (S)-malate + ATP + CoA = (S)-malyl-CoA + ADP + phosphate [RHEA:26193]

Sub-pathway: fumarate from succinate (eukaryal route)
Step 1 of 1: succinate dehydrogenase (EC 1.3.5.1). Genes: sdhB (GRI34_04155, A0A6I4THT3), GRI34_03825 (A0A6I4TIF1)
  a quinone + succinate = fumarate + a quinol [RHEA:40523]

Not placed at a step:
Other members. Genes: sdhD (GRI34_03820, A0A6I4THZ1)
